Organism: Paenibacillus curdlanolyticus YK9. Proteins placed by automatic annotation (unreviewed entries).

Sub-pathway: 7,8-dihydroneopterin triphosphate from GTP
Step 1 of 1: GTP cyclohydrolase I (EC 3.5.4.16). Genes: folE (PaecuDRAFT_1570, E0I7E6), folE (PaecuDRAFT_2729, E0IB02)
  GTP + H2O = 7,8-dihydroneopterin 3'-triphosphate + formate + H(+) [RHEA:17473]

Pathway: 7,8-dihydroneopterin triphosphate biosynthesis (cofactor biosynthesis) in Paenibacillus curdlanolyticus YK9.
